# Drug metabolism - other enzymes - Prionailurus viverrinus (fishing cat)
KEGG pathway pviv00983
Organism: Prionailurus viverrinus (fishing cat) (Eukaryotes > Animals > Mammals > Carnivora)
The steps and any description are KEGG's general ones. This genome's genes are matched to them by orthology.
Class: Metabolism > Xenobiotics biodegradation and metabolism

Reactions:
- Capecitabine (JAN/USP/INN) => 5'-Deoxy-5-fluorocytidine. Capecitabine + H2O <=> 5'-Deoxy-5-fluorocytidine + 1-Pentanol + CO2 (R08220, EC 3.1.1.1). Catalysed by carboxylesterase 1: CES1 (125153678); carboxylesterase 2: CES2 (125152766).
- 5'-Deoxy-5-fluorocytidine => Doxifluridine (JP19/INN). 5'-Deoxy-5-fluorocytidine + H2O <=> 5'-Deoxy-5-fluorouridine + Ammonia (R08221, EC 3.5.4.5). Catalysed by cytidine deaminase: CDA (125174039).
- Doxifluridine (JP19/INN) => Fluorouracil (JP19/USP/INN). 5'-Deoxy-5-fluorouridine + Orthophosphate <=> 5-FU + 5-Deoxyribose-1-phosphate (R08222, EC 2.4.2.4). Catalysed by thymidine phosphorylase: TYMP (125170690).
- Fluorouracil (JP19/USP/INN) => 5,6-Dihydro-5-fluorouracil. 5-FU + NADPH + H+ <=> 5,6-Dihydro-5-fluorouracil + NADP+ (R08226, EC 1.3.1.2). Catalysed by dihydropyrimidine dehydrogenase (NADP+): DPYD (125173055).
- 5,6-Dihydro-5-fluorouracil => alpha-Fluoro-beta-ureidopropionic acid. 5,6-Dihydro-5-fluorouracil + H2O <=> alpha-Fluoro-beta-ureidopropionic acid (R08227, EC 3.5.2.2). Catalysed by dihydropyrimidinase: DPYS (125156443).
- alpha-Fluoro-beta-ureidopropionic acid => alpha-Fluoro-beta-alanine. alpha-Fluoro-beta-ureidopropionic acid + H2O <=> alpha-Fluoro-beta-alanine + CO2 + Ammonia (R08228, EC 3.5.1.6). Catalysed by beta-ureidopropionase: UPB1 (125149274).
- Fluorouracil (JP19/USP/INN) <=> 5-Fluorouridine. 5-FU + alpha-D-Ribose 1-phosphate <=> 5-Fluorouridine + Orthophosphate (R08229, EC 2.4.2.3). Catalysed by uridine phosphorylase: UPP1 (125160319).
- 5-Fluorouridine => 5-Fluorouridine monophosphate. 5-Fluorouridine + ATP <=> 5-Fluorouridine monophosphate + ADP (R08232, EC 2.7.1.48). Catalysed by uridine kinase: UCK1 (125150255), UCK2 (125155402), UCKL1 (125161970).
- 5-Fluorouridine monophosphate => 5-Fluorouridine diphosphate. ATP + 5-Fluorouridine monophosphate <=> ADP + 5-Fluorouridine diphosphate (R11891, EC 2.7.4.14). Catalysed by UMP-CMP kinase: CMPK1 (125173482).
- 5-Fluorouridine diphosphate => 5-Fluorodeoxyuridine diphosphate. 5-Fluorodeoxyuridine diphosphate + Thioredoxin disulfide + H2O <=> 5-Fluorouridine diphosphate + Thioredoxin (R11893, EC 1.17.4.1). Catalysed by ribonucleoside-diphosphate reductase subunit M1: RRM1 (125177198); ribonucleoside-diphosphate reductase subunit M2: RRM2B (125156399), RRM2 (125158332).
- 5-Fluorodeoxyuridine diphosphate => 5-Fluorodeoxyuridine triphosphate. ATP + 5-Fluorodeoxyuridine diphosphate <=> ADP + 5-Fluorodeoxyuridine triphosphate (R11895, EC 2.7.4.6). Catalysed by nucleoside-diphosphate kinase: 125151833, 125151834, NME3 (125154365), NME4 (125154792), NME7 (125154990), 125158691, NME6 (125160102).
- 5-Fluorodeoxyuridine triphosphate => 5-Fluorodeoxyuridine monophosphate. 5-Fluorodeoxyuridine triphosphate + H2O <=> 5-Fluorodeoxyuridine monophosphate + Diphosphate (R11896, EC 3.6.1.23). Catalysed by dUTP diphosphatase: DUT (125168820).
- 5-Fluorodeoxyuridine monophosphate => 5-Fluorodeoxyuridine diphosphate. ATP + 5-Fluorodeoxyuridine monophosphate <=> ADP + 5-Fluorodeoxyuridine diphosphate (R11892, EC 2.7.4.14). Catalysed by UMP-CMP kinase: CMPK1.
- 5-Fluorouridine diphosphate => 5-Fluorouridine triphosphate. ATP + 5-Fluorouridine diphosphate <=> ADP + 5-Fluorouridine triphosphate (R11894, EC 2.7.4.6). Catalysed by nucleoside-diphosphate kinase: 125151833, 125151834, NME3, NME4, NME7, 125158691, NME6.
- Fluorouracil (JP19/USP/INN) <=> Floxuridine (USP/INN). 5-FU + 2-Deoxy-D-ribose 1-phosphate <=> 5-Fluorodeoxyuridine + Orthophosphate (R08230, EC 2.4.2.4). Catalysed by thymidine phosphorylase: TYMP.
- Floxuridine (USP/INN) => 5-Fluorodeoxyuridine monophosphate. 5-Fluorodeoxyuridine + ATP <=> 5-Fluorodeoxyuridine monophosphate + ADP (R08233, EC 2.7.1.21). Catalysed by thymidine kinase: TK1 (125152023), TK2 (125152835).
- Fluorouracil (JP19/USP/INN) => 5-Fluorouridine monophosphate. 5-FU + 5-Phospho-alpha-D-ribose 1-diphosphate <=> 5-Fluorouridine monophosphate + Diphosphate (R08231, EC 2.4.2.10). Catalysed by uridine monophosphate synthetase: UMPS (125174693).
- Mercaptopurine (INN) => 6-Thiourate. 6-Mercaptopurine + 2 H2O + 2 Oxygen <=> 6-Thiourate + 2 Hydrogen peroxide (R08235, EC 1.17.3.2). Catalysed by xanthine dehydrogenase/oxidase: 125162181, XDH (125162193).
- Mercaptopurine (INN) => 6-Methylmercaptopurine. 6-Mercaptopurine + S-Adenosyl-L-methionine <=> 6-Methylmercaptopurine + S-Adenosyl-L-homocysteine (R08236, EC 2.1.1.67). Catalysed by thiopurine S-methyltransferase: TPMT (125165286).
- 6-Methylmercaptopurine => 6-Methylthiopurine 5'-monophosphate ribonucleotide. 6-Methylmercaptopurine + 5-Phospho-alpha-D-ribose 1-diphosphate <=> 6-Methylthiopurine 5'-monophosphate ribonucleotide + Diphosphate (R08238, EC 2.4.2.8). Catalysed by hypoxanthine phosphoribosyltransferase: 125150864, HPRT1 (125157367).
- Mercaptopurine (INN) => 6-Thioinosine-5'-monophosphate. 6-Mercaptopurine + 5-Phospho-alpha-D-ribose 1-diphosphate <=> 6-Thioinosine-5'-monophosphate + Diphosphate (R08237, EC 2.4.2.8). Catalysed by hypoxanthine phosphoribosyltransferase: 125150864, HPRT1.
- 6-Thioinosine-5'-monophosphate => 6-Methylthiopurine 5'-monophosphate ribonucleotide. 6-Thioinosine-5'-monophosphate + S-Adenosyl-L-methionine <=> 6-Methylthiopurine 5'-monophosphate ribonucleotide + S-Adenosyl-L-homocysteine (R08239, EC 2.1.1.67). Catalysed by thiopurine S-methyltransferase: TPMT.
- 6-Thioinosine-5'-monophosphate => 6-Thioxanthine 5'-monophosphate. 6-Thioinosine-5'-monophosphate + NAD+ + H2O <=> 6-Thioxanthine 5'-monophosphate + NADH + H+ (R08240, EC 1.1.1.205). Catalysed by IMP dehydrogenase: IMPDH2 (125150867), IMPDH1 (125161002).
- 6-Thioxanthine 5'-monophosphate => 6-Thioguanosine monophosphate. 6-Thioxanthine 5'-monophosphate + ATP + L-Glutamine + H2O <=> 6-Thioguanosine monophosphate + AMP + Diphosphate + L-Glutamate (R08244, EC 6.3.5.2). Catalysed by GMP synthase (glutamine-hydrolysing): GMPS (125175416).
- 6-Thioguanosine monophosphate => 6-Methylthioguanosine monophosphate. 6-Thioguanosine monophosphate + S-Adenosyl-L-methionine <=> 6-Methylthioguanosine monophosphate + S-Adenosyl-L-homocysteine (R08246, EC 2.1.1.67). Catalysed by thiopurine S-methyltransferase: TPMT.
- 6-Mercaptopurine ribonucleoside triphosphate => 6-Thioinosine-5'-monophosphate. 6-Mercaptopurine ribonucleoside triphosphate + H2O <=> 6-Thioinosine-5'-monophosphate + Diphosphate (R08243, EC 3.6.1.66). Catalysed by XTP/dITP diphosphohydrolase: ITPA (125162166).
- Tioguanine (INN) => 6-Thioguanosine monophosphate. Thioguanine + 5-Phospho-alpha-D-ribose 1-diphosphate <=> 6-Thioguanosine monophosphate + Diphosphate (R08245, EC 2.4.2.8). Catalysed by hypoxanthine phosphoribosyltransferase: 125150864, HPRT1.
- Isoniazid (JP19/USP/INN) => N-Acetylisoniazid. Acetyl-CoA + Isoniazid <=> CoA + N-Acetylisoniazid (R08248, EC 2.3.1.5). Catalysed by arylamine N-acetyltransferase: 125163242.
- N-Acetylisoniazid => Isonicotinic acid + Acetylhydrazine. N-Acetylisoniazid + H2O <=> Acetylhydrazine + Isonicotinic acid (R08249, EC 3.1.1.1). Catalysed by carboxylesterase 1: CES1.
- Acetylhydrazine => N,N'-Diacetylhydrazine. Acetyl-CoA + Acetylhydrazine <=> CoA + N,N'-Diacetylhydrazine (R08250, EC 2.3.1.5). Catalysed by arylamine N-acetyltransferase: 125163242.
- Hydrazine => Acetylhydrazine. Acetyl-CoA + Hydrazine <=> CoA + Acetylhydrazine (R11902, EC 2.3.1.5). Catalysed by arylamine N-acetyltransferase: 125163242.
- Acetylhydrazine => Hepatotoxins. Acetylhydrazine + NADPH + H+ + Oxygen <=> Hepatotoxins + NADP+ + H2O (R11904, EC 1.14.14.-). Catalysed by cytochrome P450 family 2 subfamily E1: 125147891, 125147989.
- Hepatotoxins => R-S-Glutathione. Hepatotoxins + Glutathione <=> R-S-Glutathione (R11905, EC 2.5.1.18). Catalysed by glutathione S-transferase: 125147949, GSTO1 (125147951), 125149355, 125149458, 125149459, 125149489, 125149490, MGST3 (125155858), MGST2 (125164955), 125165186, 125165188, GSTA4 (125165189), 125165190, MGST1 (125170337), 125171529, 125172995; glutathione S-transferase P: GSTP1 (125147216).
- Isoniazid (JP19/USP/INN) => Hydrazine + Isonicotinic acid. Isoniazid + H2O <=> Isonicotinic acid + Hydrazine (R08251, EC 3.1.1.1). Catalysed by carboxylesterase 1: CES1.
- Irinotecan (INN) => SN-38. Irinotecan + H2O <=> SN-38 + 1,4'-Bipiperidine-1'-carboxylic acid (R08255, EC 3.1.1.1). Catalysed by carboxylesterase 1: CES1; carboxylesterase 2: CES2.
- SN-38 => SN38 glucuronide. SN-38 + UDP-glucuronate <=> SN38 glucuronide + UDP (R08259, EC 2.4.1.17). Catalysed by glucuronosyltransferase: 125163811, 125164241, 125172580, 125172582.
- SN38 glucuronide => SN-38. SN38 glucuronide + H2O <=> SN-38 + D-Glucuronate (R08260, EC 3.2.1.31). Catalysed by beta-glucuronidase: GUSB (125154569).
- NPC => SN-38. NPC + H2O <=> SN-38 + 4-Amino-1-piperidinecarboxylic acid (R08258, EC 3.1.1.1). Catalysed by carboxylesterase 1: CES1; carboxylesterase 2: CES2.
- Isoniazid (JP19/USP/INN) => Isonicotinoyl radical. Isoniazid + Hydrogen peroxide <=> Isonicotinoyl radical + Diimine + 2 H2O (R11906, EC 1.11.2.2). Catalysed by myeloperoxidase: MPO (125151551).
